Organism: Manihot esculenta
Source: MapMan bin assignment (MapMan store resource 540)

Genes assigned to this bin (1):
- LOC110618138 (DNA damage-binding protein 1)

MapMan bin: DNA damage response > nucleotide excision repair (NER) > global genome nucleotide excision repair (GG-NER) > UV-damaged DNA-binding protein (UV-DDB) heterodimer > ubiquitination complex adapter component DDB1
Identifier: 14.6.1.3.1
Parent bin: DNA damage response > nucleotide excision repair (NER) > global genome nucleotide excision repair (GG-NER) > UV-damaged DNA-binding protein (UV-DDB) heterodimer
